Rheumatoid arthritis - Leptonychotes weddellii (Weddell seal)
KEGG pathway lww05323
Organism: Leptonychotes weddellii (Weddell seal) (Eukaryotes > Animals > Mammals > Carnivora)
Genes are placed on KEGG's reference pathway by orthology. The organism may not use every step.
Class: Human Diseases > Immune disease

Interactions and regulation (reference wiring, genes placed by orthology)
Key: -> activation, -| inhibition, => induced expression, =| repressed expression, --- binding, -+- dissociation, ..> indirect effect, -/- lost interaction, ... state change.
CD80/CD86 -> CD28; CTLA4
VEGFA -> FLT1
ANGPT1 --- TEK
ITGAL/ITGB2 --- ICAM1
TLR2/TLR4 -> JUN/FOS (indirect effect)
TNFSF11 -> TNFRSF11A

Genes
CTSV (102727326): cathepsin L2 isoform X1 [K01365; EC 3.4.22.15]
102737819: cathepsin L1-like [K01365; EC 3.4.22.15]
102738423: cathepsin L1-like [K01365; EC 3.4.22.15]
102741062: cathepsin L1-like [K01365; EC 3.4.22.15]
102741363: LOW QUALITY PROTEIN: cathepsin L1-like [K01365; EC 3.4.22.15]
CTSK (102747919): cathepsin K [K01371; EC 3.4.22.38]
MMP1 (102733100): interstitial collagenase [K01388; EC 3.4.24.7]
102733397: stromelysin-1 [K01394; EC 3.4.24.17]
102734593: stromelysin-1-like [K01394; EC 3.4.24.17]
ATP6V1H (102749001): V-type proton ATPase subunit H [K02144]
ATP6V1A (102736081): V-type proton ATPase catalytic subunit A [K02145; EC 7.1.2.2]
ATP6V0D2 (102737727): V-type proton ATPase subunit d 2 [K02146]
102743194: V-type proton ATPase subunit d 2-like [K02146]
ATP6V0D1 (102745898): V-type proton ATPase subunit d 1 [K02146]
ATP6V1B2 (102729771): V-type H+-transporting ATPase subunit B [K02147]
ATP6V1B1 (102736931): V-type H+-transporting ATPase subunit B [K02147]
ATP6V1C1 (102730985): V-type H+-transporting ATPase subunit C [K02148]
ATP6V1C2 (102748569): V-type H+-transporting ATPase subunit C [K02148]
115945039: V-type H+-transporting ATPase subunit C [K02148]
102738824: V-type H+-transporting ATPase subunit D [K02149]
ATP6V1D (102739084): V-type H+-transporting ATPase subunit D [K02149]
102727271: V-type H+-transporting ATPase subunit E [K02150]
102727975: V-type H+-transporting ATPase subunit E [K02150]
ATP6V1E1 (102734199): V-type H+-transporting ATPase subunit E [K02150]
ATP6V1E2 (102749586): V-type H+-transporting ATPase subunit E [K02150]
ATP6V1F (102734846): V-type H+-transporting ATPase subunit F [K02151]
ATP6V1G1 (102727916): V-type H+-transporting ATPase subunit G [K02152]
102730118: V-type H+-transporting ATPase subunit G [K02152]
ATP6V1G3 (102745727): V-type H+-transporting ATPase subunit G [K02152]
ATP6V0E1 (102735952): V-type H+-transporting ATPase subunit e [K02153]
ATP6V0E2 (102736747): V-type H+-transporting ATPase subunit e [K02153]
ATP6V0E1 (102747879): V-type H+-transporting ATPase subunit e [K02153]
TCIRG1 (102728770): V-type proton ATPase 116 kDa subunit a isoform X1 [K02154]
ATP6V0A2 (102743875): V-type proton ATPase 116 kDa subunit a [K02154]
ATP6V0A1 (102749956): V-type proton ATPase 116 kDa subunit a [K02154]
ATP6V0C (102749071): V-type proton ATPase 16 kDa proteolipid subunit [K02155]
TNF (102743506): tumor necrosis factor [K03156]
LTB (102742399): lymphotoxin beta (TNF superfamily, member 3) [K03157]
ATP6V0B (102734147): V-type proton ATPase 21 kDa proteolipid subunit isoform X1 [K03661]
ATP6AP1 (102745472): V-type proton ATPase subunit S1 [K03662]
FOS (102727855): proto-oncogene protein c-fos [K04379]
IL1A (102740423): interleukin-1 alpha isoform X1 [K04383]
JUN (102727222): transcription factor AP-1 [K04448]
IL1B (102739919): interleukin-1 beta [K04519]
IFNG (102733689): interferon gamma [K04687]
FLT1 (102737429): vascular endothelial growth factor receptor 1 [K05096; EC 2.7.10.1]
TEK (102737690): angiopoietin-1 receptor isoform X1 [K05121; EC 2.7.10.1]
TNFRSF11A (102725679): tumor necrosis factor receptor superfamily member 11A [K05147]
PTH (102748398): parathyroid hormone [K05261]
IL6 (102745902): interleukin-6 isoform X1 [K05405]
102735431: C-C motif chemokine 3 [K05408]
CD80 (102742353): T-lymphocyte activation antigen CD80 isoform X1 [K05412]
CD86 (102729117): T-lymphocyte activation antigen CD86 [K05413]
IL11 (102728597): interleukin 11 [K05417]
IL23A (102739313): interleukin-23 subunit alpha isoform X1 [K05426]
CSF2 (102726081): granulocyte-macrophage colony-stimulating factor [K05427]
IL15 (102743741): interleukin 15 [K05433]
VEGFA (102740057): vascular endothelial growth factor A isoform X1 [K05448]
CSF1 (102741318): macrophage colony-stimulating factor 1 [K05453]
ANGPT1 (102749438): angiopoietin 1 [K05465]
TNFSF11 (102744110): tumor necrosis factor ligand superfamily member 11 [K05473]
TNFSF13 (102728843): tumor necrosis factor ligand superfamily member 13 [K05475]
TNFSF13B (102733990): tumor necrosis factor ligand superfamily member 13B [K05476]
102740348: tumor necrosis factor ligand superfamily member 13B-like [K05476]
IL18 (102742078): interleukin-18 isoform X1 [K05482]
IL17A (102747729): interleukin 17A [K05489]
102738054: C-X-C motif chemokine 5/6 [K05506]
ITGAL (102726508): integrin alpha-L isoform X1 [K05718]
ITGB2 (102725651): integrin beta-2 [K06464]
CD28 (102736415): T-cell-specific surface glycoprotein CD28 [K06470]
ICAM1 (102747999): intercellular adhesion molecule 1 isoform X1 [K06490]
CTLA4 (102735614): cytotoxic T-lymphocyte protein 4 isoform X1 [K06538]
102733188: HLA class II histocompatibility antigen, DP alpha 1 chain-like isoform X1 [K06752]
102734456: HLA class II histocompatibility antigen, DO alpha chain [K06752]
102740784: HLA class II histocompatibility antigen, DR alpha chain [K06752]
102741082: DLA class II histocompatibility antigen, DR-1 beta chain isoform X1 [K06752]
102747192: HLA class II histocompatibility antigen, DQ alpha 1 chain-like [K06752]
102747485: HLA class II histocompatibility antigen, DQ beta 2 chain isoform X1 [K06752]
102748173: H-2 class II histocompatibility antigen, E-S beta chain-like [K06752]
102748462: HLA class II histocompatibility antigen, DO beta chain isoform X2 [K06752]
102750166: HLA class II histocompatibility antigen, DM beta chain [K06752]
102750454: HLA class II histocompatibility antigen, DM alpha chain [K06752]
CXCL8 (102737756): interleukin-8 [K10030]
CXCL12 (102749610): stromal cell-derived factor 1 isoform X1 [K10031]
TLR2 (102737828): LOW QUALITY PROTEIN: toll-like receptor 2 [K10159]
TLR4 (102749618): toll-like receptor 4 [K10160]
CCL5 (102740920): C-C motif chemokine 5 [K12499]
TGFB1 (102747528): transforming growth factor beta-1 proprotein [K13375]
TGFB2 (102727105): transforming growth factor beta-2 proprotein isoform X1 [K13376]
TGFB3 (102738835): transforming growth factor beta-3 proprotein isoform X1 [K13377]
ACP5 (102745696): tartrate-resistant acid phosphatase type 5 [K14379; EC 3.1.3.2]
CCL20 (102729816): C-C motif chemokine 20 [K14625]
